A KEGG organism pathway
Organism: Bacteroides xylanisolvens (Prokaryotes > Bacteria > Bacteroidota > Bacteroides)
Projected from a reference pathway through KEGG orthologs, so not all of it need apply to this organism.

## Reaction sequence 1 (genes listed for only part of it)
(1) GTP => 2,5-Diamino-6-(5-phospho-D-ribosylamino)pyrimidin-4(3H)-one. GTP + 4 H2O <=> Formate + 2,5-Diamino-6-(5-phospho-D-ribosylamino)pyrimidin-4(3H)-one + 2 Orthophosphate (R00425, EC 3.5.4.25). Catalysed by 3,4-dihydroxy 2-butanone 4-phosphate synthase / GTP cyclohydrolase II: BXY_09780.
(2) 2,5-Diamino-6-(5-phospho-D-ribosylamino)pyrimidin-4(3H)-one => 5-Amino-6-(5'-phosphoribosylamino)uracil. 2,5-Diamino-6-(5-phospho-D-ribosylamino)pyrimidin-4(3H)-one + H2O <=> 5-Amino-6-(5'-phosphoribosylamino)uracil + Ammonia (R03459, EC 3.5.4.26). Catalysed by diaminohydroxyphosphoribosylaminopyrimidine deaminase / 5-amino-6-(5-phosphoribosylamino)uracil reductase: BXY_47890.
(3) 5-Amino-6-(5'-phosphoribosylamino)uracil => 5-Amino-6-(5'-phospho-D-ribitylamino)uracil. 5-Amino-6-(5'-phospho-D-ribitylamino)uracil + NADP+ <=> 5-Amino-6-(5'-phosphoribosylamino)uracil + NADPH + H+ (R03458, EC 1.1.1.193). Catalysed by diaminohydroxyphosphoribosylaminopyrimidine deaminase / 5-amino-6-(5-phosphoribosylamino)uracil reductase: BXY_47890.
(4) 5-Amino-6-(5'-phospho-D-ribitylamino)uracil => 5-Amino-6-(1-D-ribitylamino)uracil. 5-Amino-6-(5'-phospho-D-ribitylamino)uracil + H2O <=> 5-Amino-6-(1-D-ribitylamino)uracil + Orthophosphate (R07280, EC 3.1.3.104). Catalysed by 5-amino-6-(5-phospho-D-ribitylamino)uracil phosphatase: BXY_04220.
(5) New starting compound: D-Ribulose 5-phosphate => L-3,4-Dihydroxybutan-2-one 4-phosphate. D-Ribulose 5-phosphate <=> L-3,4-Dihydroxybutan-2-one 4-phosphate + Formate (R07281, EC 4.1.99.12). Catalysed by 3,4-dihydroxy 2-butanone 4-phosphate synthase / GTP cyclohydrolase II: BXY_09780.
(6) 5-Amino-6-(1-D-ribitylamino)uracil + L-3,4-Dihydroxybutan-2-one 4-phosphate => 6,7-Dimethyl-8-(D-ribityl)lumazine. 5-Amino-6-(1-D-ribitylamino)uracil + L-3,4-Dihydroxybutan-2-one 4-phosphate <=> 6,7-Dimethyl-8-(D-ribityl)lumazine + 2 H2O + Orthophosphate (R04457, EC 2.5.1.78). Catalysed by 6,7-dimethyl-8-ribityllumazine synthase: BXY_33370.
(7) 6,7-Dimethyl-8-(D-ribityl)lumazine => Riboflavin. 2 6,7-Dimethyl-8-(D-ribityl)lumazine <=> Riboflavin + 5-Amino-6-(1-D-ribitylamino)uracil (R00066, EC 2.5.1.9). Catalysed by riboflavin synthase: BXY_42870.
(8) Riboflavin => FMN. Reaction R00549. No gene is listed for this step.
(9) FMN => FAD. Reaction R00161. No gene is listed for this step.

The pathway described above: Riboflavin metabolism - Bacteroides xylanisolvens
KEGG pathway bxy00740
Class: Metabolism > Metabolism of cofactors and vitamins
